Coenzyme metabolism > chlorophyll metabolism > chlorophyll biosynthesis > Mg-protoporphyrin IX O-methyltransferase (CHLM)
Oryza alta, MapMan bin assignment (PLAZA 5.0)

Identifier: 7.13.1.2
Parent bin: Coenzyme metabolism > chlorophyll metabolism > chlorophyll biosynthesis

Genes assigned to this bin (2):
- GWHGAZTO036769
- GWHGAZTO085678
